Galactose metabolism in Amycolatopsis saalfeldensis

Class: Carbohydrate metabolism. Proteins placed by automatic annotation (unreviewed entries).

Member: UDP-glucose--hexose-1-phosphate uridylyltransferase (EC 2.7.7.12). Genes: SAMN04489732_105414 (A0A1H8WQZ1)
  alpha-D-galactose 1-phosphate + UDP-alpha-D-glucose = alpha-D-glucose 1-phosphate + UDP-alpha-D-galactose [RHEA:13989]
Member: UDP-glucose 4-epimerase (EC 5.1.3.2). Genes: SAMN04489732_106187 (A0A1H8X283)
  UDP-alpha-D-glucose = UDP-alpha-D-galactose [RHEA:22168]
